GDP-L-fucose biosynthesis via de novo pathway in Ilumatobacter coccineus YM16-304

Class: Nucleotide-sugar biosynthesis. Proteins placed by automatic annotation (unreviewed entries).

Sub-pathway: GDP-L-fucose from GDP-alpha-D-mannose
Step 2 of 2: GDP-L-fucose synthase (EC 1.1.1.271). Genes: fcl (YM304_32850, A0A6C7EEK0)
  GDP-beta-L-fucose + NADP(+) = GDP-4-dehydro-alpha-D-rhamnose + NADPH + H(+) [RHEA:18885]
